A KEGG organism pathway
Organism: Primulina huaijiensis (Eukaryotes > Plants > Eudicots > African violet family)
Projected from a reference pathway through KEGG orthologs, so not all of it need apply to this organism.
Only part of this genome's gene assignments is listed here.

## Interactions and regulation (reference wiring, genes placed by orthology)
- Key: -> activation, -| inhibition, => induced expression, =| repressed expression, --- binding, -+- dissociation, ..> indirect effect, -/- lost interaction, ... state change.
- 140959862 [RAPTOR]/140977176 [RAPTOR] --- 140959496 [MTOR]
- 140959496 [MTOR] --- 140967098 [MLST8]
- the complex of 140959862 [RAPTOR]/140977176 [RAPTOR] + 140959496 [MTOR] + 140967098 [MLST8] -| 140974392 [ATG101]/140976181 [ATG101] (phosphorylation)
- the complex of 140959862 [RAPTOR]/140977176 [RAPTOR] + 140959496 [MTOR] + 140967098 [MLST8] -> 140959831 [IGBP1]
- 140959831 [IGBP1] -> 140956973 [PPP2C] group (140956973 [PPP2C], 140958986 [PPP2C], 140964762 [PPP2C], 140972829 [PPP2C], 140974533 [PPP2C], 140975352 [PPP2C], 140975354 [PPP2C], 140981063 [PPP2C], 140984542 [PPP2C])
- 140956973 [PPP2C] group -| 140974392 [ATG101]/140976181 [ATG101] (dephosphorylation)
- 140965068 [PIK3C3]/140975946 [PIK3C3] -> 1-Phosphatidyl-D-myo-inositol (phosphorylation)
- 140965194 [ATG16L1]/140975455 [ATG16L1]/140986528 [ATG16L1] --- 140967746 [ATG5]
- the complex of 140965194 [ATG16L1]/140975455 [ATG16L1]/140986528 [ATG16L1] + 140967746 [ATG5] -> 140968504 [GABARAP] group (140968504 [GABARAP], 140970142 [GABARAP], 140978060 [GABARAP], 140980168 [GABARAP], 140980730 [GABARAP], 140985427 [GABARAP], 140986537 [GABARAP]) (indirect effect)
- the complex of 140965194 [ATG16L1]/140975455 [ATG16L1]/140986528 [ATG16L1] + 140967746 [ATG5] -> 140973837 [ATG3]/140985741 [ATG3]
- 140973837 [ATG3]/140985741 [ATG3] -> 140968504 [GABARAP] group
- 140974267 [ATG4]/140976296 [ATG4] -> 140968504 [GABARAP] group
- 140974267 [ATG4]/140976296 [ATG4] -| the complex of 140968504 [GABARAP] group + Phosphatidylethanolamine
- 140976885 [ATG7] -> 140968504 [GABARAP] group

## Genes
- 140965068: phosphatidylinositol 3-kinase, root isoform-like [K00914; EC 2.7.1.137]
- 140975946: phosphatidylinositol 3-kinase, root isoform-like [K00914; EC 2.7.1.137]
- 140956973: serine/threonine-protein phosphatase PP2A-2 catalytic subunit-like [K04382; EC 3.1.3.16]
- 140958986: serine/threonine-protein phosphatase PP2A catalytic subunit-like [K04382; EC 3.1.3.16]
- 140964762: serine/threonine-protein phosphatase PP2A-2 catalytic subunit-like [K04382; EC 3.1.3.16]
- 140972829: serine/threonine-protein phosphatase PP2A-2 catalytic subunit [K04382; EC 3.1.3.16]
- 140974533: serine/threonine-protein phosphatase PP2A-2 catalytic subunit-like [K04382; EC 3.1.3.16]
- 140975352: serine/threonine-protein phosphatase PP2A-2 catalytic subunit-like [K04382; EC 3.1.3.16]
- 140975354: serine/threonine-protein phosphatase PP2A-2 catalytic subunit-like [K04382; EC 3.1.3.16]
- 140981063: serine/threonine-protein phosphatase PP2A-2 catalytic subunit [K04382; EC 3.1.3.16]
- 140984542: serine/threonine-protein phosphatase PP2A-2 catalytic subunit-like [K04382; EC 3.1.3.16]
- 140959496: serine/threonine-protein kinase TOR [K07203; EC 2.7.11.1]
- 140959862: regulatory-associated protein of TOR 1-like [K07204]
- 140977176: regulatory-associated protein of TOR 1-like isoform X1 [K07204]
- 140967098: target of rapamycin complex subunit LST8 isoform X1 [K08266]
- 140963676: serine/threonine-protein kinase VPS15-like isoform X1 [K08333; EC 2.7.11.1]
- 140971395: serine/threonine-protein kinase VPS15-like isoform X1 [K08333; EC 2.7.11.1]
- 140984520: beclin-1-like protein [K08334]
- 140987570: beclin-1-like protein [K08334]
- 140976885: ubiquitin-like modifier-activating enzyme atg7 [K08337]
- 140967746: autophagy-related protein 5 [K08339]
- 140968504: autophagy-related protein 8f-like [K08341]
- 140970142: autophagy-related protein 8f-like [K08341]
- 140978060: autophagy-related protein 8C-like [K08341]
- 140980168: autophagy-related protein 8C-like [K08341]
- 140980730: autophagy-related protein 8f [K08341]
- 140985427: autophagy-related protein 8C-like [K08341]
- 140986537: autophagy-related protein 8i-like isoform X1 [K08341]
- 140974267: cysteine protease ATG4-like [K08342; EC 3.4.22.-]
- 140976296: cysteine protease ATG4-like [K08342; EC 3.4.22.-]
- 140973837: autophagy-related protein 3 [K08343]
- 140985741: autophagy-related protein 3-like isoform X1 [K08343]
- 140959831: PP2A regulatory subunit TAP46 [K17606]
- 140959114: ubiquitin-like-conjugating enzyme ATG10 isoform X1 [K17888]
- 140965194: autophagy-related protein 16-like [K17890]
- 140975455: autophagy-related protein 16-like [K17890]
- 140986528: autophagy-related protein 16-like [K17890]
- 140984664: autophagy-related protein 2-like isoform X1 [K17906]
- 140967785: autophagy-related protein 9-like [K17907]
- 140990258: autophagy-related protein 9 [K17907]
- 140991430: autophagy-related protein 18b isoform X1 [K17908]
- 140974392: autophagy-related protein 101-like isoform X1 [K19730]
- 140976181: autophagy-related protein 101-like isoform X1 [K19730]

Name of this pathway: Autophagy - other - Primulina huaijiensis
KEGG pathway phua04136
Class: Cellular Processes > Transport and catabolism

Autophagy is a degradative pathway for the removal of cytoplasmic materials in eukaryotic cells, and is characterized by the formation of a double-membrane structure called the autophagosome, either in a housekeeping capacity or during stress and senescence. The process of autophagy could be divided into several stages: induction, vesicle nucleation, elongation and closure, and fusion and digestion. Most essential autophagic machineries are conserved throughout eukaryotes (see map04140 for animals and map04138 for fungi). This map is for other eukaryotes including plants and protists, where autophagy related genes (ATGs) play similar roles in the life cycle. However, autophagy has been relatively less studied in lower eukaryotes.
